Quinolate metabolism in Mus caroli

Class: Secondary metabolite metabolism. Proteins placed by automatic annotation (unreviewed entries).

Member: aminocarboxymuconate-semialdehyde decarboxylase (EC 4.1.1.45). Genes: Acmsd (A0A6P5QXV6)
  (2Z,4Z)-2-amino-3-carboxymuconate 6-semialdehyde + H(+) = 2-aminomuconate 6-semialdehyde + CO2 [RHEA:16557]
